Organism: Penicillium roqueforti FM164. Proteins placed by automatic annotation (unreviewed entries).

Member: UDP-glucose--hexose-1-phosphate uridylyltransferase (EC 2.7.7.12). Genes: gal7 (PROQFM164_S02g001803, W6QQ14)
  alpha-D-galactose 1-phosphate + UDP-alpha-D-glucose = alpha-D-glucose 1-phosphate + UDP-alpha-D-galactose [RHEA:13989]
Member: UDP-glucose 4-epimerase (EC 5.1.3.2). Genes: PROQFM164_S01g002867 (W6PZA0)
  UDP-alpha-D-glucose = UDP-alpha-D-galactose [RHEA:22168]

Pathway: galactose metabolism (carbohydrate metabolism) in Penicillium roqueforti FM164.
